EMBL GEMs Thalassospira profundimaris WP0211: 4 hydroxyphenylacetate catabolism
Organism: Thalassospira profundimaris WP0211
6 reactions and 4 genes.
The model file names no subsystems; reactions are grouped by the subsystem or pathway that their identifiers have in BiGG, VMH, KEGG or MetaCyc, so a group may be only a fragment of its pathway.

- H+ + NADH + O2 + 4-Hydroxyphenylacetate → H2O + NAD+ + 3-4-Dihydroxyphenylacetate in the cytosol. 4 hydroxyphenylacetate 3 monooxygenase nadh (EC 1.14.14.9), encoded by WP_008888600.1 or WP_008891133.1.
- O2 + 3-4-Dihydroxyphenylacetate → H+ + 2-Hydroxy-5-carboxymethylmuconate-Semialdehyde in the cytosol. 3 4 dihydroxyphenylacetate 2 3 dioxygenase (EC 1.13.11.15), no gene assigned.
- H2O + NAD+ + 2-Hydroxy-5-carboxymethylmuconate-Semialdehyde → 2 H+ + NADH + 5-Carboxymethyl-2-hydroxymuconate in the cytosol. 4 carboxy 2 hydroxymuconate 6 semialdehyde dehydrogenase (EC 1.2.1.60), encoded by WP_008891131.1.
- H+ + 5-Carboxy-2-oxohept-3-enedioate → CO2 + 2-Hydroxyhepta-2-4-dienedioate in the cytosol. 5 carboxy 2 oxohept 3 enedioate decarboxylation, encoded by WP_008889967.1.
- H2O + 2-Hydroxyhepta-2-4-dienedioate → 4-Hydroxy-2-ketopimelate in the cytosol. 2hh24dd hydratase, no gene assigned.
- 4-Hydroxy-2-ketopimelate → Pyruvate + Succinic semialdehyde in the cytosol. 4h2kpi Lyase (EC 4.1.2.52), no gene assigned.

Genes: WP_008891131.1, WP_008888600.1, WP_008891133.1, WP_008889967.1